A KEGG organism pathway
Organism: Sulfolobus acidocaldarius SUSAZ (Prokaryotes > Archaea > Thermoproteota > Sulfolobus)
Genes are placed on KEGG's reference pathway by orthology. The organism may not use every step.

[Reaction sequence 1 (genes listed for only part of it)]
1. D-Galactose <=> alpha-D-Galactose (R10619, EC 5.1.3.3). Catalysed by aldose 1-epimerase: SUSAZ_09995.
2. alpha-D-Galactose => alpha-D-Galactose 1-phosphate. Reaction R01092. No gene is listed for this step.
3. alpha-D-Galactose 1-phosphate + UDP-glucose <=> UDP-alpha-D-galactose + D-Glucose 1-phosphate. Reaction R00955. No gene is listed for this step.
4. UDP-alpha-D-galactose <=> UDP-glucose. UDP-glucose <=> UDP-alpha-D-galactose (R00291, EC 5.1.3.2). Catalysed by UDP-glucose 4-epimerase: SUSAZ_03420.

[Further reactions]
  D-Galactonate => 2-Dehydro-3-deoxy-D-galactonate. D-Galactonate <=> 2-Dehydro-3-deoxy-D-galactonate + H2O (R03033, EC 4.2.1.140). Catalysed by gluconate/galactonate dehydratase: SUSAZ_04035.
  2-Dehydro-3-deoxy-D-galactonate => 2-Dehydro-3-deoxy-6-phospho-D-galactonate. ATP + 2-Dehydro-3-deoxy-D-galactonate <=> ADP + 2-Dehydro-3-deoxy-6-phospho-D-galactonate (R03387, EC 2.7.1.178). Catalysed by 2-dehydro-3-deoxyglucono/galactono-kinase: SUSAZ_01135.
  2-Dehydro-3-deoxy-6-phospho-D-galactonate => D-Glyceraldehyde 3-phosphate. 2-Dehydro-3-deoxy-6-phospho-D-galactonate <=> Pyruvate + D-Glyceraldehyde 3-phosphate (R01064, EC 4.1.2.55). Catalysed by 2-dehydro-3-deoxy-phosphogluconate/2-dehydro-3-deoxy-6-phosphogalactonate aldolase: SUSAZ_01130.
  D-Galactose => D-Galactono-1,5-lactone. D-Galactose + NADP+ <=> D-Galactono-1,5-lactone + NADPH + H+ (R01096, EC 1.1.1.359). Catalysed by aldose 1-dehydrogenase [NAD(P)+]: SUSAZ_05025.
  D-Galactose => D-Galactono-1,5-lactone. D-Galactose + NAD+ <=> D-Galactono-1,5-lactone + NADH + H+ (R08544, EC 1.1.1.359). Catalysed by aldose 1-dehydrogenase [NAD(P)+]: SUSAZ_05025.
  Lactose => alpha-D-Glucose + D-Galactose. Lactose + H2O <=> alpha-D-Glucose + D-Galactose (R01678, EC 3.2.1.23). Catalysed by beta-galactosidase: SUSAZ_08905.
  Galactan => D-Galactose. Galactan + H2O <=> D-Galactose + Galactan (R01105, EC 3.2.1.23). Catalysed by beta-galactosidase: SUSAZ_08905.
  Sucrose => D-Glucose + D-Fructose. Sucrose + H2O <=> D-Fructose + D-Glucose (R00801, EC 3.2.1.20). Catalysed by alpha-glucosidase: SUSAZ_05520.
  2-Dehydro-3-deoxy-D-galactonate => D-Glyceraldehyde. 2-Dehydro-3-deoxy-D-galactonate <=> Pyruvate + D-Glyceraldehyde (R10616, EC 4.1.2.55). Catalysed by 2-dehydro-3-deoxy-phosphogluconate/2-dehydro-3-deoxy-6-phosphogalactonate aldolase: SUSAZ_01130.

The pathway described above: Galactose metabolism - Sulfolobus acidocaldarius SUSAZ
KEGG pathway sacs00052
Class: Metabolism > Carbohydrate metabolism

[Modules complete in this genome]
  Non-phosphorylative Entner-Doudoroff pathway, gluconate/galactonate => glycerate (M00309)
  Semi-phosphorylative Entner-Doudoroff pathway, gluconate/galactonate => glycerate-3P (M00633)
